C5-Branched dibasic acid metabolism - Streptomyces viridifaciens
KEGG pathway svr00660
Organism: Streptomyces viridifaciens (Prokaryotes > Bacteria > Actinomycetota > Streptomyces)
Derived from the reference map by orthology, which does not show that the pathway is active here.
Class: Metabolism > Carbohydrate metabolism

Isoleucine biosynthesis, pyruvate => 2-oxobutanoate (module M00535, partly present):
(1) Pyruvate => (R)-2-Methylmalate. Reaction R07399. No gene is listed for this step.
(2) (R)-2-Methylmalate <=> 2-Methylmaleate. (R)-2-Methylmalate <=> 2-Methylmaleate + H2O (R03896, EC 4.2.1.35). Catalysed by 3-isopropylmalate/(R)-2-methylmalate dehydratase large subunit: leuC (CP971_09915), leuC (CP971_11235); 3-isopropylmalate/(R)-2-methylmalate dehydratase small subunit: leuD (CP971_09910), leuD (CP971_11230).
(3) 2-Methylmaleate <=> D-erythro-3-Methylmalate. 2-Methylmaleate + H2O <=> D-erythro-3-Methylmalate (R03898, EC 4.2.1.35). Catalysed by 3-isopropylmalate/(R)-2-methylmalate dehydratase large subunit: leuC; 3-isopropylmalate/(R)-2-methylmalate dehydratase small subunit: leuD.
(4) D-erythro-3-Methylmalate <=> 2-Oxobutanoate. 2-Oxobutanoate + CO2 + NADH + H+ <=> D-erythro-3-Methylmalate + NAD+ (R00994, EC 1.1.1.85). Catalysed by 3-isopropylmalate dehydrogenase: CP971_09900, CP971_11335.

Further reactions:
- Pyruvate => (S)-2-Acetolactate. (S)-2-Acetolactate + CO2 <=> 2 Pyruvate (R00226, EC 2.2.1.6). Catalysed by acetolactate synthase I/II/III large subunit: CP971_11370; acetolactate synthase I/III small subunit: ilvN (CP971_11365).
- Itaconate <=> Itaconyl-CoA. ATP + Itaconate + CoA <=> ADP + Orthophosphate + Itaconyl-CoA (R02404, EC 6.2.1.5). Catalysed by succinyl-CoA synthetase alpha subunit: sucD (CP971_20105); succinyl-CoA synthetase beta subunit: CP971_20100.
